Phosphatidylethanolamine biosynthesis in Exophiala aquamarina CBS 119918

Class: Phospholipid metabolism. Proteins placed by automatic annotation (unreviewed entries).

Sub-pathway: phosphatidylethanolamine from CDP-diacylglycerol
Step 1 of 2: CDP-diacylglycerol--serine O-phosphatidyltransferase (EC 2.7.8.8). Genes: A1O9_00019 (A0A072PQL2)
  a CDP-1,2-diacyl-sn-glycerol + L-serine = a 1,2-diacyl-sn-glycero-3-phospho-L-serine + CMP + H(+) [RHEA:16913]
Step 2 of 2: phosphatidylserine decarboxylase (EC 4.1.1.65). Genes: PSD1 (A1O9_10614, A0A072NZZ5), PSD2 (A1O9_00168, A0A072PQP8)
  a 1,2-diacyl-sn-glycero-3-phospho-L-serine + H(+) = a 1,2-diacyl-sn-glycero-3-phosphoethanolamine + CO2 [RHEA:20828]

Not placed at a step:
Other members. Genes: A1O9_07648 (A0A072P8J2), A1O9_07470 (A0A072PK53)
